Glyoxylate cycle in Polynucleobacter antarcticus

Class: Carbohydrate metabolism. Proteins placed by automatic annotation (unreviewed entries).

Sub-pathway: (S)-malate from isocitrate
Step 2 of 2: malate synthase (EC 2.3.3.9). Genes: glcB (DCO16_06725, A0A6M9PKQ6)
  glyoxylate + acetyl-CoA + H2O = (S)-malate + CoA + H(+) [RHEA:18181]
